EMBL GEMs Pseudarthrobacter sulfonivorans Ar51: Cofactor and Prosthetic Group Biosynthesis
Organism: Pseudarthrobacter sulfonivorans Ar51
109 reactions and 101 genes.
The model file names no subsystems; reactions are grouped by the subsystem or pathway that their identifiers have in BiGG, VMH, KEGG or MetaCyc, so a group may be only a fragment of its pathway.

reaction | equation | compartment | EC | gene rule | PMID
Acyl-carrier protein synthase | Apoprotein + CoA => Acyl carrier protein + H+ + Adenosine 3',5'-bisphosphate | cytosol | 2.7.8.7 | WP_058931759.1 | -
4-amino-4-deoxychorismate synthase | Chorismate + L-Glutamine => 4-amino-4-deoxychorismate + L-Glutamate | cytosol | 2.6.1.85 | - | -
4-aminobenzoate synthase | 4-amino-4-deoxychorismate => 4-Aminobenzoate + H+ + Pyruvate | cytosol | 4.1.3.38 | WP_058930878.1 | -
Dihydropteroate synthase | 4-Aminobenzoate + 6-hydroxymethyl-dihydropterin pyrophosphate => Dihydropteroate + Diphosphate | cytosol | 2.5.1.15 | WP_058930402.1 | -
Dihydrofolate synthase | ATP + Dihydropteroate + L-Glutamate => ADP + 7,8-Dihydrofolate + H+ + Phosphate | cytosol | 6.3.2.17 | WP_058930402.1 or WP_058932209.1 | -
Dihydrofolate reductase | 7,8-Dihydrofolate + H+ + NADPH <=> NADP+ + 5,6,7,8-Tetrahydrofolate | cytosol | 1.5.1.3 | WP_058931683.1 or WP_083510616.1 | -
1-deoxy-D-xylulose 5-phosphate synthase | Glyceraldehyde 3-phosphate + H+ + Pyruvate => CO2 + 1-deoxy-D-xylulose 5-phosphate | cytosol | 2.2.1.7 | WP_058929321.1 | -
1-deoxy-D-xylulose reductoisomerase | 1-deoxy-D-xylulose 5-phosphate + H+ + NADPH => 2-C-methyl-D-erythritol 4-phosphate + NADP+ | cytosol | 1.1.1.267 | WP_058929514.1 | -
2-C-methyl-D-erythritol 4-phosphate cytidylyltransferase | 2-C-methyl-D-erythritol 4-phosphate + CTP + H+ => 4-(cytidine 5'-diphospho)-2-C-methyl-D-erythritol + Diphosphate | cytosol | 2.7.7.60 | WP_058930035.1 | -
4-(cytidine 5'-diphospho)-2-C-methyl-D-erythritol kinase | 4-(cytidine 5'-diphospho)-2-C-methyl-D-erythritol + ATP => 2-phospho-4-(cytidine 5'-diphospho)-2-C-methyl-D-erythritol + ADP + H+ | cytosol | 2.7.1.148 | WP_058929622.1 | -
2-C-methyl-D-erythritol 2,4-cyclodiphosphate synthase | 2-phospho-4-(cytidine 5'-diphospho)-2-C-methyl-D-erythritol => 2-C-methyl-D-erythritol 2,4-cyclodiphosphate + CMP | cytosol | 4.6.1.12 | WP_058930034.1 | -
2C-methyl-D-erythritol 2,4 cyclodiphosphate dehydratase | 2-C-methyl-D-erythritol 2,4-cyclodiphosphate + NADH => 1-hydroxy-2-methyl-2-(E)-butenyl 4-diphosphate + H2O + NAD+ | cytosol | - | WP_056348354.1 | -
1-hydroxy-2-methyl-2-(E)-butenyl 4-diphosphate reductase (dmpp) | H+ + 1-hydroxy-2-methyl-2-(E)-butenyl 4-diphosphate + NADH => Dimethylallyl diphosphate + H2O + NAD+ | cytosol | 1.17.1.2 | WP_056339708.1 or WP_058931828.1 | -
Dimethylallyltranstransferase | Dimethylallyl diphosphate + Isopentenyl diphosphate => Geranyl diphosphate + Diphosphate | cytosol | 2.5.1.1 | WP_083510560.1 | -
Geranyltranstransferase | Geranyl diphosphate + Isopentenyl diphosphate => Farnesyl diphosphate + Diphosphate | cytosol | 2.5.1.10 | WP_058932737.1 or WP_083510560.1 | -
Octaprenyl pyrophosphate synthase | Farnesyl diphosphate + 5 Isopentenyl diphosphate => All-trans-Octaprenyl diphosphate + 5 Diphosphate | cytosol | 2.5.1.90 | - | -
1,4-dihydroxy-2-naphthoate octaprenyltransferase | 1,4-Dihydroxy-2-naphthoate + All-trans-Octaprenyl diphosphate => 2-Demethylmenaquinone 8 + CO2 + H+ + Diphosphate | cytosol | - | WP_058931394.1 | -
S-adenosylmethione:2-demethylmenaquinone methyltransferase | 2-Demethylmenaquinone 8 + S-Adenosyl-L-methionine => S-Adenosyl-L-homocysteine + H+ + Menaquinone 8 | cytosol | - | WP_058930309.1 or WP_058930751.1 | -
L-aspartate oxidase | L-Aspartate + Menaquinone 8 => H+ + Iminoaspartate + Menaquinol 8 | cytosol | - | WP_058932058.1 | -
Quinolinate synthase | Dihydroxyacetone phosphate + Iminoaspartate => 2 H2O + Phosphate + Quinolinate | cytosol | 2.5.1.72 | WP_058932057.1 | -
Nicotinate-nucleotide diphosphorylase (carboxylating) | 2 H+ + 5-Phospho-alpha-D-ribose 1-diphosphate + Quinolinate => CO2 + Nicotinate D-ribonucleotide + Diphosphate | cytosol | 2.4.2.19 | WP_056349292.1 | -
Isopentenyl-diphosphate D-isomerase | Isopentenyl diphosphate <=> Dimethylallyl diphosphate | cytosol | 5.3.3.2 | WP_083510561.1 | -
1-hydroxy-2-methyl-2-(E)-butenyl 4-diphosphate reductase (ipdp) | H+ + 1-hydroxy-2-methyl-2-(E)-butenyl 4-diphosphate + NADH => H2O + Isopentenyl diphosphate + NAD+ | cytosol | 1.17.1.2 | WP_056339708.1 or WP_058931828.1 | -
Pyridoxine 5'-phosphate synthase | 1-deoxy-D-xylulose 5-phosphate + NAD+ + O-Phospho-4-hydroxy-L-threonine => CO2 + H+ + 2 H2O + NADH + Pyridoxine 5'-phosphate + Phosphate | cytosol | - | WP_083510547.1 | -
Pyridoxine 5-phosphate phosphatase | H2O + Pyridoxine 5'-phosphate => Phosphate + Pyridoxine | cytosol | 3.1.3.74 | WP_058930194.1 or WP_058930441.1 | -
Thiazole phosphate synthesis | ATP + L-Cysteine + 1-deoxy-D-xylulose 5-phosphate + L-Tyrosine => 4-Methyl-5-(2-phosphoethyl)-thiazole + L-Alanine + AMP + CO2 + H+ + H2O + Diphosphate + 4-Hydroxy-benzyl alcohol | cytosol | - | WP_058931869.1 or WP_058931871.1 | -
Thiamine-phosphate diphosphorylase | 2-Methyl-4-amino-5-hydroxymethylpyrimidine diphosphate + 4-Methyl-5-(2-phosphoethyl)-thiazole + H+ => Diphosphate + Thiamin monophosphate | cytosol | 2.5.1.3 | WP_083510465.1 | -
Thiamine-phosphate kinase | ATP + Thiamin monophosphate => ADP + Thiamine diphosphate | cytosol | 2.7.4.16 | WP_099093410.1 | -
2-oxoglutarate decarboxylase | 2-Oxoglutarate + H+ + Thiamine diphosphate => CO2 + Succinate semialdehyde-thiamin diphosphate anion | cytosol | 4.1.1.71 | WP_058931573.1 | -
2-succinyl-6-hydroxy-2,4-cyclohexadiene 1-carboxylate synthase | Isochorismate + Succinate semialdehyde-thiamin diphosphate anion => 2-Succinyl-6-hydroxy-2,4-cyclohexadiene-1-carboxylate + Pyruvate + Thiamine diphosphate | cytosol | - | WP_058931573.1 | -
O-succinylbenzoate-CoA synthase | 2-Succinyl-6-hydroxy-2,4-cyclohexadiene-1-carboxylate => H2O + O-Succinylbenzoate | cytosol | 4.2.1.113 | WP_058930612.1 or WP_058931571.1 | -
O-succinylbenzoate-CoA ligase | ATP + CoA + O-Succinylbenzoate => AMP + Diphosphate + O-Succinylbenzoyl-CoA | cytosol | 6.2.1.26 | WP_058931395.1 or WP_058932678.1 | -
Naphthoate synthase | O-Succinylbenzoyl-CoA => CoA + 1,4-Dihydroxy-2-naphthoate | cytosol | 4.1.3.36 | WP_058931396.1 | -
Thiamin pyrophosphatase | H2O + Thiamine diphosphate => H+ + Phosphate + Thiamin monophosphate | cytosol | 3.6.1.15 | WP_058929962.1 | -
Glutamyl-tRNA synthetase | ATP + L-Glutamate + TRNA (Glu) => AMP + L-Glutamyl-tRNA(Glu) + Diphosphate | cytosol | 6.1.1.24 | WP_058930761.1 | -
Glutamyl-tRNA reductase | L-Glutamyl-tRNA(Glu) + H+ + NADPH => L-Glutamate 1-semialdehyde + NADP+ + TRNA (Glu) | cytosol | 1.2.1.70 | WP_058931877.1 | -
Glutamate-1-semialdehyde aminotransferase | L-Glutamate 1-semialdehyde <=> 5-Amino-4-oxopentanoate | cytosol | 5.4.3.8 | WP_058931886.1 | -
Porphobilinogen synthase | 2 5-Amino-4-oxopentanoate => H+ + 2 H2O + Porphobilinogen | cytosol | 4.2.1.24 | WP_058931884.1 | -
Hydroxymethylbilane synthase | H2O + 4 Porphobilinogen => Hydroxymethylbilane + 4 Ammonium | cytosol | 4.3.1.8 | WP_058931882.1 | -
Uroporphyrinogen-III synthase | Hydroxymethylbilane => H2O + Uroporphyrinogen III | cytosol | 4.2.1.75 | WP_058931883.1 | -
Uroporphyrinogen methyltransferase | 2 S-Adenosyl-L-methionine + Uroporphyrinogen III => 2 S-Adenosyl-L-homocysteine + Dihydrosirohydrochlorin + H+ | cytosol | 2.1.1.107 | WP_058931593.1 or WP_058931883.1 | -
Sirohydrochlorin dehydrogenase (NAD) | Dihydrosirohydrochlorin + NAD+ => H+ + NADH + Sirohydrochlorin | cytosol | 1.3.1.76 | WP_058931593.1 | -
Sirohydrochlorin ferrochelatase | Fe2+ + Sirohydrochlorin => 3 H+ + Siroheme | cytosol | 4.99.1.4 | WP_058931593.1 | -
SHCHD3 | Dihydrosirohydrochlorin + NAD+ => H+ + NADH + Sirohydrochlorin 2 | cytosol | - | WP_058931593.1 | -
Uroporphyrinogen decarboxylase (uroporphyrinogen III) | 4 H+ + Uroporphyrinogen III => 4 CO2 + Coproporphyrinogen III | cytosol | 4.1.1.37 | WP_058933038.1 | -
Coproporphyrinogen oxidase (O2 required) | Coproporphyrinogen III + 2 H+ + O2 => 2 CO2 + 2 H2O + Protoporphyrinogen IX | cytosol | 1.3.3.3 | WP_058932417.1 | -
Protoporphyrinogen oxidase (aerobic) | 1.5 O2 + Protoporphyrinogen IX => 3 H2O + Protoporphyrin | cytosol | 1.3.3.4 | WP_058930341.1 or WP_058931878.1 | -
Ferrochelatase | Fe2+ + Protoporphyrin => 2 H+ + Protoheme | cytosol | 4.99.1.1 | WP_058931881.1 | -
O-Phospho-4-hydroxy-L-threonine:2-oxoglutarate aminotransferase | L-Glutamate + 2-Oxo-3-hydroxy-4-phosphobutanoate <=> 2-Oxoglutarate + O-Phospho-4-hydroxy-L-threonine | cytosol | 2.6.1.52 | WP_058929976.1 | -
4-Hydroxy-L-threonine synthase | H2O + O-Phospho-4-hydroxy-L-threonine => 4-Hydroxy-L-threonine + Phosphate | cytosol | 4.2.3.1 | WP_056349448.1 | -
4-Hydroxy-L-threonine kinase | 4-Hydroxy-L-threonine + ATP => ADP + H+ + O-Phospho-4-hydroxy-L-threonine | cytosol | 2.7.1 | - | -
S-adenosylmethione:2-demthylmenaquinole methyltransferase (menaquinone 8) | 2-Demethylmenaquinol 8 + S-Adenosyl-L-methionine => S-Adenosyl-L-homocysteine + H+ + Menaquinol 8 | cytosol | 2.1.1.163 | WP_058930309.1 | -
4-amino-2-methyl-5-phosphomethylpyrimidine synthetase | 5-amino-1-(5-phospho-D-ribosyl)imidazole + H2O => 4-Amino-2-methyl-5-phosphomethylpyrimidine + 2 Formate + 4 H+ | cytosol | - | WP_058932113.1 | -
Phosphomethylpyrimidine kinase | 4-Amino-2-methyl-5-phosphomethylpyrimidine + ATP => 2-Methyl-4-amino-5-hydroxymethylpyrimidine diphosphate + ADP | cytosol | 2.7.4.7 | WP_058930125.1 or WP_083510488.1 | -
2-Methyl-4-amino-5-hydroxymethylpyrimidine diphosphatase | 2-Methyl-4-amino-5-hydroxymethylpyrimidine diphosphate + H2O => 4-Amino-2-methyl-5-phosphomethylpyrimidine + H+ + Phosphate | cytosol | - | WP_058929962.1 | -
4-amino-2-methyl-5-phosphomethylpyrimidine synthetase | 5-amino-1-(5-phospho-D-ribosyl)imidazole + H2O + NAD+ => 4-Amino-2-methyl-5-phosphomethylpyrimidine + 2 Formate + 3 H+ + NADH | cytosol | - | WP_058932113.1 | -
Aspartate 1-decarboxylase | L-Aspartate + H+ => Beta-Alanine + CO2 | cytosol | 4.1.1.15 | WP_058930839.1 or WP_058932836.1 | -
Pantothenate synthase | Beta-Alanine + ATP + (R)-Pantoate => AMP + H+ + (R)-Pantothenate + Diphosphate | cytosol | 6.3.2.1 | WP_058929408.1 or WP_058930395.1 | -
Pantothenate kinase | ATP + (R)-Pantothenate => D-4'-Phosphopantothenate + ADP + H+ | cytosol | 2.7.1.33 | WP_058931756.1 | -
Phosphopantothenate-cysteine ligase | D-4'-Phosphopantothenate + CTP + L-Cysteine => N-((R)-4-Phosphopantothenoyl)-L-cysteine + CMP + H+ + Diphosphate | cytosol | 6.3.2.5 | WP_058932378.1 | -
Phosphopantothenoylcysteine decarboxylase | N-((R)-4-Phosphopantothenoyl)-L-cysteine + H+ => CO2 + Pantetheine 4'-phosphate | cytosol | 4.1.1.36 | WP_058932378.1 | -
Pantetheine-phosphate adenylyltransferase | ATP + H+ + Pantetheine 4'-phosphate => Dephospho-CoA + Diphosphate | cytosol | 2.7.7.3 | WP_058932102.1 | -
Dephospho-CoA kinase | ATP + Dephospho-CoA => ADP + CoA + H+ | cytosol | 2.7.1.24 | WP_058932539.1 | -
L-aspartate oxidase | L-Aspartate + Ubiquinone-8 => H+ + Iminoaspartate + Ubiquinol-8 | cytosol | - | WP_058932058.1 | -
L-aspartate oxidase | L-Aspartate + Fumarate => H+ + Iminoaspartate + Succinate | cytosol | 1.5.99 | WP_058932058.1 | -
L-aspartate oxidase | L-Aspartate + O2 => H+ + Hydrogen peroxide + Iminoaspartate | cytosol | 1.4.3.16 | WP_058932058.1 | -
Biotin synthase (ala-L producing) | L-Cysteine + Dethiobiotin => L-Alanine + Biotin + 2 H+ | cytosol | - | WP_058929065.1 | -
Biotin synthase | Dethiobiotin + 2 Sulfur <=> Biotin + Hydrogen sulfide | cytosol | 2.8.1.6 | WP_058929065.1 | -
3,4-Dihydroxy-2-butanone-4-phosphate synthase | D-Ribulose 5-phosphate => 3,4-dihydroxy-2-butanone 4-phosphate + Formate + H+ | cytosol | 4.1.99.12 | WP_058929291.1 or WP_058932312.1 | -
Riboflavin synthase | 4-(1-D-Ribitylamino)-5-aminouracil + 3,4-dihydroxy-2-butanone 4-phosphate => 6,7-Dimethyl-8-(1-D-ribityl)lumazine + 2 H2O + Phosphate | cytosol | 2.5.1.78 | WP_058929290.1 and WP_058929292.1 | -
Riboflavin synthase | 2 6,7-Dimethyl-8-(1-D-ribityl)lumazine => 4-(1-D-Ribitylamino)-5-aminouracil + Riboflavin | cytosol | 2.5.1.9 | WP_058929290.1 and WP_058929292.1 | -
Riboflavin kinase | ATP + Riboflavin => ADP + FMN + H+ | cytosol | 2.7.1.26 | WP_058929491.1 or WP_058932472.1 | -
FMN adenylyltransferase | ATP + FMN + H+ => FAD + Diphosphate | cytosol | 2.7.7.2 | WP_058929491.1 | -
FMN reductase | FMN + H+ + NADH => Reduced FMN + NAD+ | cytosol | 1.5.1.42 | WP_058930672.1 or WP_083510205.1 | -
FMN reductase | FMN + H+ + NADPH => Reduced FMN + NADP+ | cytosol | 1.5.1.39 | WP_058930672.1 | -
Erythrose 4-phosphate dehydrogenase | D-Erythrose 4-phosphate + H2O + NAD+ <=> 4-Phospho-D-erythronate + 2 H+ + NADH | cytosol | 1.2.1.72 | - | -
Erythronate 4-phosphate (4per) dehydrogenase | 4-Phospho-D-erythronate + NAD+ <=> H+ + NADH + 2-Oxo-3-hydroxy-4-phosphobutanoate | cytosol | 1.1.1.290 | WP_058932805.1 | -
GDP diphosphokinase | ATP + GDP => AMP + H+ + Guanosine 3',5'-bis(diphosphate) | cytosol | 2.7.6.5 | - | -
Guanosine-3',5'-bis(diphosphate) 3'-diphosphatase | H2O + Guanosine 3',5'-bis(diphosphate) => GDP + Diphosphate | cytosol | 3.1.7.2 | WP_058930762.1 or WP_083510545.1 | -
Glutathione oxidoreductase | Oxidized glutathione + H+ + NADPH <=> 2 Reduced glutathione + NADP+ | cytosol | 1.8.1.7 | WP_058929317.1 | -
Glutathione hydralase (periplasmic) | Reduced glutathione + H2O => Cys-Gly + L-Glutamate | periplasm | 3.4.19, 3.4.19.13 | WP_058932556.1 | -
GTP cyclohydrolase I | GTP + H2O => 2-Amino-4-hydroxy-6-(erythro-1,2,3-trihydroxypropyl)dihydropteridine triphosphate + Formate + H+ | cytosol | 3.5.4.16 | WP_058930403.1 | -
Dihydroneopterin triphosphate pyrophosphatase | 2-Amino-4-hydroxy-6-(erythro-1,2,3-trihydroxypropyl)dihydropteridine triphosphate + H2O => Dihydroneopterin monophosphate + H+ + Diphosphate | cytosol | 3.6.1.67 | WP_058929423.1 or WP_058929454.1 or WP_099093430.1 | -
Dihydroneopterin monophosphate dephosphorylase | Dihydroneopterin monophosphate + H2O => Dihydroneopterin + Phosphate | cytosol | 3.6.1.- | WP_099093430.1 | -
Dihydroneopterin aldolase reversible | Dihydroneopterin <=> 6-hydroxymethyl dihydropterin + Glycolaldehyde | cytosol | 4.1.2.25 | WP_058930401.1 | -
6-hydroxymethyl-dihydropterin pyrophosphokinase | 6-hydroxymethyl dihydropterin + ATP => 6-hydroxymethyl-dihydropterin pyrophosphate + AMP + H+ | cytosol | 2.7.6.3 | WP_058930400.1 | -
GTP cyclohydrolase II (25drapp) | GTP + 3 H2O => 2,5-Diamino-6-(ribosylamino)-4-(3H)-pyrimidinone 5'-phosphate + Formate + 2 H+ + Diphosphate | cytosol | 3.5.4.25 | WP_058929291.1 | -
Diaminohydroxyphosphoribosylaminopryrimidine deaminase (25drapp) | 2,5-Diamino-6-(ribosylamino)-4-(3H)-pyrimidinone 5'-phosphate + H+ + H2O => 5-Amino-6-(5'-phosphoribosylamino)uracil + Ammonium | cytosol | 3.5.4.26 | WP_058929293.1 | -
5-amino-6-(5-phosphoribosylamino)uracil reductase | 5-Amino-6-(5'-phosphoribosylamino)uracil + H+ + NADPH => 5-Amino-6-(5'-phosphoribitylamino)uracil + NADP+ | cytosol | 1.1.1.193 | - | -
Pyrimidine phosphatase | 5-Amino-6-(5'-phosphoribitylamino)uracil + H2O => 4-(1-D-Ribitylamino)-5-aminouracil + Phosphate | cytosol | 3.1.3.- | - | -
GTP diphosphokinase | ATP + GTP => AMP + Guanosine 3'-diphosphate 5'-triphosphate + H+ | cytosol | 2.7.6.5 | WP_058930762.1 or WP_058932343.1 | -
Guanosine 3'-diphosphate 5'-triphosphate 3'-diphosphatase | Guanosine 3'-diphosphate 5'-triphosphate + H2O => GTP + Diphosphate | cytosol | 3.1.7.2 | WP_083510545.1 | -
Hydroxymethylpyrimidine kinase (ATP) | 4-Amino-5-hydroxymethyl-2-methylpyrimidine + ATP => 4-Amino-2-methyl-5-phosphomethylpyrimidine + ADP + H+ | cytosol | 2.7.1.49 | WP_058930125.1 or WP_083510488.1 | -
Isochorismate synthase | Chorismate <=> Isochorismate | cytosol | 5.4.4.2 | WP_058931577.1 | -
Isochorismatase | H2O + Isochorismate => 2,3-Dihydro-2,3-dihydroxybenzoate + Pyruvate | cytosol | 3.3.2.1 | - | -
2,3-dihydro-2,3-dihydroxybenzoate dehydrogenase | 2,3-Dihydro-2,3-dihydroxybenzoate + NAD+ <=> 2,3-Dihydroxybenzoate + H+ + NADH | cytosol | 1.3.1.28 | WP_058932983.1 | -
2,3-dihydroxybenzoate adenylate synthase | 2,3-Dihydroxybenzoate + ATP + H+ => (2,3-Dihydroxybenzoyl)adenylate + Diphosphate | cytosol | 2.7.7.58 | WP_058929029.1 | -
Enterochelin synthase | 3 (2,3-Dihydroxybenzoyl)adenylate + 3 L-seryl-AMP => 6 AMP + Enterochelin + 9 H+ | cytosol | - | WP_058930648.1 | -
3-methyl-2-oxobutanoate hydroxymethyltransferase | 3-Methyl-2-oxobutanoate + H2O + 5,10-Methylenetetrahydrofolate => 2-Dehydropantoate + 5,6,7,8-Tetrahydrofolate | cytosol | 2.1.2.11 | WP_058929364.1 | -
2-dehydropantoate 2-reductase | 2-Dehydropantoate + H+ + NADPH => NADP+ + (R)-Pantoate | cytosol | 1.1.1.169 | WP_058929823.1 or WP_058932075.1 | -
NAD diphosphatase | H2O + NAD+ => AMP + 2 H+ + NMN | cytosol | 3.6.1.9 | WP_058929570.1 or WP_058931893.1 | -
NMN nucleosidase | H2O + NMN => H+ + Nicotinamide + Alpha-D-Ribose 5-phosphate | cytosol | 3.2.2.14 | - | -
Nicotinamidase | H2O + Nicotinamide => Nicotinate + Ammonium | cytosol | 3.5.1.19 | WP_058929019.1 or WP_058931022.1 or WP_058932031.1 or WP_058932399.1 | -
NAD kinase | ATP + NAD+ => ADP + H+ + NADP+ | cytosol | 2.7.1.23 | WP_058929426.1 | -
NAD synthase (nh3) | ATP + Deamino-NAD+ + Ammonium => AMP + H+ + NAD+ + Diphosphate | cytosol | 6.3.1.5 | WP_058930210.1 | -
Ribosylnicotinamide kinase | ATP + N Ribosylnicotinamide C11H15N2O5 => ADP + H+ + NMN | cytosol | 2.7.1.22 | WP_058929039.1 | -
(L-seryl)adenylate synthase | ATP + H+ + L-Serine <=> Diphosphate + L-seryl-AMP | cytosol | - | WP_058931474.1 | -
Hypothetical enyme | H2O + Pyridoxamine 5'-phosphate => Phosphate + Pyridoxamine | cytosol | 3.1.3.74 | WP_058930194.1 | -
Pyridoxamine kinase | ATP + Pyridoxamine => ADP + H+ + Pyridoxamine 5'-phosphate | cytosol | 2.7.1.35 | - | -

Genes: WP_058929962.1, WP_056349448.1, WP_058931759.1, WP_058930878.1, WP_058930309.1, WP_058930751.1, WP_058932113.1, WP_058930839.1, WP_058932836.1, WP_058932058.1, WP_058929065.1, WP_058929622.1, WP_058932417.1, WP_058929291.1, WP_058932312.1, WP_058932983.1, WP_058929029.1, WP_058931683.1, WP_083510616.1, WP_058930402.1, WP_058932209.1, WP_058931394.1, WP_058930401.1, WP_058929293.1, WP_083510560.1, WP_056339708.1, WP_058931828.1, WP_099093430.1, WP_058929423.1, WP_058929454.1, WP_058932539.1, WP_058929823.1, WP_058932075.1, WP_058929514.1, WP_058929321.1, WP_058930648.1, WP_058931881.1, WP_058929491.1, WP_058930672.1, WP_083510205.1, WP_058931886.1, WP_083510545.1, WP_058931877.1, WP_058930761.1, WP_058932737.1, WP_058929317.1, WP_058932556.1, WP_058930403.1, WP_058930762.1, WP_058932343.1, WP_058931882.1, WP_058930125.1, WP_083510488.1, WP_058930400.1, WP_058930194.1, WP_058931577.1, WP_083510561.1, WP_056348354.1, WP_058930034.1, WP_058930035.1, WP_058929364.1, WP_058929570.1, WP_058931893.1, WP_058929426.1, WP_058930210.1, WP_058929019.1, WP_058931022.1, WP_058932031.1, WP_058932399.1, WP_056349292.1, WP_058931396.1, WP_058929976.1, WP_058931573.1, WP_058929408.1, WP_058930395.1, WP_083510547.1, WP_058930441.1, WP_058932805.1, WP_058931756.1, WP_058931884.1, WP_058932378.1, WP_058930341.1, WP_058931878.1, WP_058932102.1, WP_058932057.1, WP_058932472.1, WP_058929290.1, WP_058929292.1, WP_058929039.1, WP_058931474.1, WP_058931593.1, WP_058931395.1, WP_058932678.1, WP_058930612.1, WP_058931571.1, WP_058931869.1, WP_058931871.1, WP_099093410.1, WP_083510465.1, WP_058931883.1, WP_058933038.1